Biosynthesis of secondary metabolites in Ogataea polymorpha (part 1 of 3)
Subsystem of MERGEMODELS (hanpo-GEM), a genome-scale metabolic model of Ogataea polymorpha. It holds 558 reactions and 250 genes.

reaction | equation | compartment | EC | gene rule | PMID
2-dehydropantoate 2-reductase | 2-dehydropantoate + H+ + NADPH => (R)-pantoate + NADP(+) | cytoplasm | 1.1.1.169 | Hanpo2_100410 | -
pantothenate synthase | (R)-pantoate + ATP + beta-alanine => (R)-pantothenate + AMP + diphosphate + H+ | cytoplasm | 6.3.2.1 | Hanpo2_16185 | -
aldehyde dehydrogenase (acetaldehyde, NADP) | acetaldehyde + H2O + NADP(+) => acetate + 2 H+ + NADPH | cytoplasm | 1.2.1.4 | Hanpo2_16609 or Hanpo2_16764 or Hanpo2_50694 or Hanpo2_92047 or Hanpo2_92307 or Hanpo2_94101 | -
acetyl-CoA synthetase | acetate + ATP + CoA => acetyl-CoA + AMP + diphosphate | cytoplasm | 6.2.1.1 | Hanpo2_15301 or Hanpo2_15387 or Hanpo2_15301 or Hanpo2_15387 | -
2-isopropylmalate synthase | 3-methyl-2-oxobutanoate + acetyl-CoA + H2O => 2-isopropylmalate + CoA + H+ | cytoplasm | 2.3.3.13 | Hanpo2_17174 or Hanpo2_95776 or Hanpo2_17174 or Hanpo2_95776 | -
2-isopropylmalate hydratase | 2-isopropylmaleic acid + H2O <=> 2-isopropylmalate | cytoplasm | 4.2.1.33 | Hanpo2_81353 | -
acetyl-CoA C-acetyltransferase | 2 acetyl-CoA <=> acetoacetyl-CoA + CoA | cytoplasm | 2.3.1.9 | Hanpo2_16634 | -
hydroxymethylglutaryl CoA synthase | acetoacetyl-CoA + acetyl-CoA + H2O => 3-hydroxy-3-methylglutaryl-CoA + CoA + H+ | cytoplasm | 2.3.3.10 | Hanpo2_16399 | -
hydroxymethylglutaryl CoA reductase | 3-hydroxy-3-methylglutaryl-CoA + 2 H+ + 2 NADPH => (R)-mevalonate + CoA + 2 NADP(+) | cytoplasm | 1.1.1.34 | Hanpo2_15791 or Hanpo2_15791 | -
aldehyde dehydrogenase (indole-3-acetaldehyde, NADP) | H2O + indol-3-ylacetaldehyde + NADP(+) => 2 H+ + indole-3-acetate + NADPH | cytoplasm | 1.2.1.4 | Hanpo2_16609 or Hanpo2_16764 or Hanpo2_50694 or Hanpo2_92047 or Hanpo2_92307 or Hanpo2_94101 | -
glucose 6-phosphate dehydrogenase | D-glucose 6-phosphate + NADP(+) => 6-O-phosphono-D-glucono-1,5-lactone + H+ + NADPH | cytoplasm | 1.1.1.49 | Hanpo2_16324 | -
6-phosphogluconolactonase | 6-O-phosphono-D-glucono-1,5-lactone + H2O => 6-phospho-D-gluconate + H+ | cytoplasm | 3.1.1.31 | Hanpo2_91784 or Hanpo2_75091 or Hanpo2_91784 | -
phosphogluconate dehydrogenase | 6-phospho-D-gluconate + NADP(+) => CO2 + D-ribulose 5-phosphate + NADPH | cytoplasm | 1.1.1.44 | Hanpo2_17455 or Hanpo2_17455 | -
3,4-dihydroxy-2-butanone-4-phosphate synthase | D-ribulose 5-phosphate => 2-hydroxy-3-oxobutyl phosphate + formate + H+ | cytoplasm | 4.1.99.12 | Hanpo2_25583 | -
riboflavin synthase | 2-hydroxy-3-oxobutyl phosphate + 5-amino-6-(D-ribitylamino)uracil => 6,7-dimethyl-8-(1-D-ribityl)lumazine + 2 H2O + phosphate | cytoplasm | 2.5.1.78 | Hanpo2_15842 | -
riboflavin synthase | 2 6,7-dimethyl-8-(1-D-ribityl)lumazine => 5-amino-6-(D-ribitylamino)uracil + riboflavin | cytoplasm | 2.5.1.9 | Hanpo2_98503 | -
riboflavin kinase | ATP + riboflavin => ADP + FMN + H+ | cytoplasm | 2.7.1.26 | Hanpo2_95934 | -
ribose-5-phosphate isomerase | D-ribulose 5-phosphate <=> ribose-5-phosphate | cytoplasm | 5.3.1.6 | Hanpo2_15401 or Hanpo2_6412 | -
phosphopentomutase | alpha-D-ribose 1-phosphate(2-) <=> ribose-5-phosphate | cytoplasm | 5.4.2.2, 5.4.2.7 | Hanpo2_102034 or Hanpo2_102034 or Hanpo2_75847 | -
phosphoribosylpyrophosphate synthetase | ATP + ribose-5-phosphate => AMP + H+ + PRPP | cytoplasm | 2.7.6.1 | Hanpo2_101532 or Hanpo2_81312 or Hanpo2_82340 or (Hanpo2_91557 and Hanpo2_101532) or Hanpo2_81312 or Hanpo2_82340 or Hanpo2_91557 or Hanpo2_101532 or Hanpo2_81312 or Hanpo2_82340 or (Hanpo2_91557 and Hanpo2_101532) or Hanpo2_81312 or Hanpo2_82340 or Hanpo2_91557 or Hanpo2_101532 or Hanpo2_81312 or Hanpo2_82340 or (Hanpo2_91557 and Hanpo2_101532) or Hanpo2_81312 or Hanpo2_82340 or Hanpo2_91557 or Hanpo2_101532 or Hanpo2_81312 or Hanpo2_82340 or (Hanpo2_91557 and Hanpo2_101532) or Hanpo2_91557 or Hanpo2_101532 or Hanpo2_81312 or Hanpo2_82340 or (Hanpo2_91557 and Hanpo2_101532) or Hanpo2_91557 | -
anthranilate phosphoribosyltransferase | anthranilate + PRPP => diphosphate + N-(5-phospho-beta-D-ribosyl)anthranilate | cytoplasm | 2.4.2.18 | Hanpo2_77840 | -
phosphoribosylanthranilate isomerase | N-(5-phospho-beta-D-ribosyl)anthranilate => 1-(2-carboxyphenylamino)-1-deoxy-D-ribulose 5-phosphate | cytoplasm | 5.3.1.24 | Hanpo2_81232 | -
indole-3-glycerol-phosphate synthase | 1-(2-carboxyphenylamino)-1-deoxy-D-ribulose 5-phosphate + H+ => 1-C-(indol-3-yl)glycerol 3-phosphate + CO2 + H2O | cytoplasm | 4.1.1.48, 4.1.3.27 | Hanpo2_16316 | -
tryptophan synthase (indoleglycerol phosphate) | 1-C-(indol-3-yl)glycerol 3-phosphate + L-serine => glyceraldehyde 3-phosphate + H2O + L-tryptophan | cytoplasm | 4.2.1.20 | Hanpo2_17363 | -
fructose-bisphosphate aldolase | D-fructose 1,6-bisphosphate <=> dihydroxyacetone phosphate + glyceraldehyde 3-phosphate | cytoplasm | 4.1.2.13 | Hanpo2_100096 | -
D-fructose 1-phosphate D-glyceraldehyde-3-phosphate-lyase | D-fructose 1-phosphate <=> D-glyceraldehyde + dihydroxyacetone phosphate | cytoplasm | 4.1.2.13 | Hanpo2_100096 | -
glycerol-3-phosphate dehydrogenase (NAD) | dihydroxyacetone phosphate + H+ + NADH => glycerol 3-phosphate + NAD | cytoplasm | 1.1.1.8 | Hanpo2_16566 or Hanpo2_16566 | -
sedoheptulose 1,7-bisphosphate D-glyceraldehyde-3-phosphate-lyase | sedoheptulose 1,7-bisphosphate <=> D-erythrose 4-phosphate + dihydroxyacetone phosphate | cytoplasm | 4.1.2.13 | Hanpo2_100096 | -
3-deoxy-D-arabino-heptulosonate 7-phosphate synthetase | D-erythrose 4-phosphate + H2O + phosphoenolpyruvate => 7-phospho-2-dehydro-3-deoxy-D-arabino-heptonic acid + phosphate | cytoplasm | 2.5.1.54 | Hanpo2_50451 or Hanpo2_82913 or Hanpo2_50451 or Hanpo2_82913 | -
3-dehydroquinate synthase | 7-phospho-2-dehydro-3-deoxy-D-arabino-heptonic acid => 3-dehydroquinate + phosphate | cytoplasm | 1.1.1.25, 2.5.1.19, 2.7.1.71, 4.2.1.10, 4.2.3.4 | Hanpo2_15984 | -
3-dehydroquinate dehydratase | 3-dehydroquinate => 3-dehydroshikimate + H2O | cytoplasm | 1.1.1.25, 2.5.1.19, 2.7.1.71, 4.2.1.10, 4.2.3.4 | Hanpo2_15984 | -
shikimate dehydrogenase | 3-dehydroshikimate + H+ + NADPH => NADP(+) + shikimate | cytoplasm | 1.1.1.25, 2.5.1.19, 2.7.1.71, 4.2.1.10, 4.2.3.4 | Hanpo2_15984 | -
isocitrate dehydrogenase (NADP) | isocitrate + NADP(+) <=> 2-oxoglutarate + CO2 + NADPH | cytoplasm | 1.1.1.42 | Hanpo2_16487 or Hanpo2_75230 | -
2-aminoadipate transaminase | 2-oxoadipic acid + L-glutamate <=> 2-oxoglutarate + L-2-aminoadipate | cytoplasm | 2.6.1.39, 2.6.1.57, 2.6.1.7 | Hanpo2_15646 or Hanpo2_81781 or Hanpo2_17449 or Hanpo2_98096 or Hanpo2_100208 | -
aspartate transaminase | 2-oxoglutarate + L-aspartate <=> L-glutamate + oxaloacetate | cytoplasm | 2.6.1.1 | Hanpo2_15884 or Hanpo2_96725 | -
glutamate decarboxylase | H+ + L-glutamate => CO2 + gamma-aminobutyrate | cytoplasm | 4.1.1.15 | Hanpo2_16095 | -
glutamyl-tRNA synthetase | ATP + L-glutamate + tRNA(Glu) => AMP + diphosphate + Glu-tRNA(Glu) | cytoplasm | 6.1.1.17 | Hanpo2_89468 | -
histidinol-phosphate transaminase | 3-(imidazol-4-yl)-2-oxopropyl dihydrogen phosphate + L-glutamate => 2-oxoglutarate + L-histidinol phosphate | cytoplasm | 2.6.1.9 | Hanpo2_102119 | -
glutamate synthase (NADH2) | 2-oxoglutarate + H+ + L-glutamine + NADH => 2 L-glutamate + NAD | cytoplasm | 1.4.1.14 | Hanpo2_16907 | -
isoleucine transaminase | 2-oxoglutarate + L-isoleucine <=> (S)-3-methyl-2-oxopentanoate + L-glutamate | cytoplasm | 2.6.1.42 | Hanpo2_15169 | -
3-methyl-2-oxopentanoate decarboxylase | (S)-3-methyl-2-oxopentanoate + H+ => 2-methylbutanal + CO2 | cytoplasm | 4.1.1.-, 4.1.1.1, 4.1.1.43, 4.1.1.74 | Hanpo2_99052 or Hanpo2_13455 or Hanpo2_95297 or Hanpo2_99052 or Hanpo2_99052 or Hanpo2_99052 | -
aldehyde dehydrogenase (2-methylbutanol, NAD) | 2-methylbutanal + H+ + NADH => 2-methylbutanol + NAD | cytoplasm | 1.1.1.-, 1.1.1.1, 1.1.1.284 | Hanpo2_15412 or Hanpo2_82460 or Hanpo2_97210 or Hanpo2_15412 or Hanpo2_82460 | -
aldehyde dehydrogenase (2-methylbutanol, NADP) | 2-methylbutanal + H+ + NADPH => 2-methylbutanol + NADP(+) | cytoplasm | 1.1.1.-, 1.1.1.2 | Hanpo2_15478 or Hanpo2_15480 or Hanpo2_16382 or Hanpo2_16921 or Hanpo2_81378 or Hanpo2_15351 or Hanpo2_15489 or Hanpo2_15624 or Hanpo2_16387 or Hanpo2_17038 or Hanpo2_81143 or Hanpo2_15478 or Hanpo2_15480 or Hanpo2_16382 or Hanpo2_16921 or Hanpo2_81378 | -
prephenate dehydrogenase (NADP) | NADP(+) + prephenate => 3-(4-hydroxyphenyl)pyruvate + CO2 + NADPH | cytoplasm | 1.3.1.13 | Hanpo2_82973 | -
tyrosine transaminase | 3-(4-hydroxyphenyl)pyruvate + L-glutamate <=> 2-oxoglutarate + L-tyrosine | cytoplasm | 2.6.1.39, 2.6.1.57 | Hanpo2_17449 or Hanpo2_98096 | -
L-erythro-4-hydroxyglutamate:2-oxoglutarate aminotransferase | 2-oxoglutarate + erythro-4-hydroxy-L-glutamic acid => 4-hydroxy-2-oxoglutarate + L-glutamate | cytoplasm | 2.6.1.1 | Hanpo2_15884 or Hanpo2_96725 | -
leucine transaminase | 2-oxoglutarate + L-leucine <=> 4-methyl-2-oxopentanoate + L-glutamate | cytoplasm | 2.6.1.42 | Hanpo2_15169 | -
4-methyl-2-oxopentanoate decarboxylase | 4-methyl-2-oxopentanoate + H+ => 3-methylbutanal + CO2 | cytoplasm | 4.1.1.- | Hanpo2_99052 | -
aldehyde dehydrogenase (isoamyl alcohol, NAD) | 3-methylbutanal + H+ + NADH => isoamylol + NAD | cytoplasm | 1.1.1.-, 1.1.1.1, 1.1.1.284 | Hanpo2_15412 or Hanpo2_82460 or Hanpo2_97210 or Hanpo2_15412 or Hanpo2_82460 | -
aldehyde dehydrogenase (isoamyl alcohol, NADP) | 3-methylbutanal + H+ + NADPH => isoamylol + NADP(+) | cytoplasm | 1.1.1.2 | Hanpo2_15478 or Hanpo2_15480 or Hanpo2_16382 or Hanpo2_16921 or Hanpo2_81378 or Hanpo2_15478 or Hanpo2_15480 or Hanpo2_16382 or Hanpo2_16921 or Hanpo2_81378 | -
phenylalanine transaminase | 2-oxoglutarate + L-phenylalanine <=> keto-phenylpyruvate + L-glutamate | cytoplasm | 2.6.1.39, 2.6.1.57 | Hanpo2_17449 or Hanpo2_98096 | -
phenylalanine transaminase | L-phenylalanine + pyruvate <=> keto-phenylpyruvate + L-alanine | cytoplasm | 2.6.1.57, 2.6.1.7 | Hanpo2_17449 | -
tryptophan transaminase | keto-phenylpyruvate + L-tryptophan => indole-3-pyruvate + L-phenylalanine | cytoplasm | 2.6.1.57, 2.6.1.7 | Hanpo2_17449 | -
indole-3-pyruvate decarboxylase | H+ + indole-3-pyruvate => CO2 + indol-3-ylacetaldehyde | cytoplasm | 4.1.1.-, 4.1.1.1, 4.1.1.43, 4.1.1.74 | Hanpo2_13455 or Hanpo2_95297 or Hanpo2_99052 or Hanpo2_99052 or Hanpo2_99052 | -
aldehyde dehydrogenase (tryptophol, NAD) | H+ + indol-3-ylacetaldehyde + NADH => NAD + tryptophol | cytoplasm | 1.1.1.-, 1.1.1.1, 1.1.1.284 | Hanpo2_15412 or Hanpo2_82460 or Hanpo2_97210 or Hanpo2_15412 or Hanpo2_82460 | -
alanine glyoxylate aminotransferase | glyoxylate + L-alanine => L-glycine + pyruvate | cytoplasm | 2.6.1.44 | Hanpo2_99179 | -
glycine hydroxymethyltransferase | L-serine + THF <=> 5,10-methylenetetrahydrofolate + H2O + L-glycine | cytoplasm | 2.1.2.1 | Hanpo2_16103 or Hanpo2_24994 | -
phosphoribosylglycinamidine synthetase | 5-phosphoribosylamine + ATP + L-glycine => 5-phospho-ribosyl-glycineamide + ADP + H+ + phosphate | cytoplasm | 6.3.3.1, 6.3.4.13 | Hanpo2_7687 | -
glycinamide ribotide transformylase | 10-formyl-THF + 5-phospho-ribosyl-glycineamide => 5'-phosphoribosyl-N-formylglycineamide + H+ + THF | cytoplasm | 2.1.2.2 | Hanpo2_16943 | -
5'-phosphoribosylformyl glycinamidine synthetase | 5'-phosphoribosyl-N-formylglycineamide + ATP + H2O + L-glutamine => 5'-phosphoribosyl-N-formylglycineamidine + ADP + H+ + L-glutamate + phosphate | cytoplasm | 6.3.5.3 | Hanpo2_84264 | -
phopshoribosylaminoimidazole synthetase | 5'-phosphoribosyl-N-formylglycineamidine + ATP => 5'-phosphoribosyl-5-aminoimidazole + ADP + 2 H+ + phosphate | cytoplasm | 6.3.3.1, 6.3.4.13 | Hanpo2_7687 | -
phosphoribosylaminoimidazole-carboxylase | 5'-phosphoribosyl-5-aminoimidazole + ATP + CO2 + H2O => ADP + H+ + phosphate + phosphoribosyl-carboxy-aminoimidazole | cytoplasm | 4.1.1.21 | Hanpo2_16332 | -
phosphoribosyl amino imidazolesuccinocarbozamide synthetase | ATP + L-aspartate + phosphoribosyl-carboxy-aminoimidazole => 5'-phosphoribosyl-4-(N-succinocarboxamide)-5-aminoimidazole + ADP + H+ + phosphate | cytoplasm | 6.3.2.6 | Hanpo2_17022 | -
adenylosuccinate lyase (AICAR) | 5'-phosphoribosyl-4-(N-succinocarboxamide)-5-aminoimidazole => AICAR + fumarate | cytoplasm | 4.3.2.2 | Hanpo2_16362 | -
phosphoribosylaminoimidazolecarboxamide formyltransferase | 10-formyl-THF + AICAR <=> phosphoribosyl-formamido-carboxamide + THF | cytoplasm | 2.1.2.3, 3.5.4.10 | Hanpo2_15686 or Hanpo2_15686 | -
inosine monophosphate cyclohydrolase | phosphoribosyl-formamido-carboxamide <=> H2O + IMP | cytoplasm | 2.1.2.3, 3.5.4.10 | Hanpo2_15686 or Hanpo2_15686 | -
IMP dehydrogenase | H2O + IMP + NAD => H+ + NADH + xanthosine-5-phosphate | cytoplasm | 1.1.1.205 | Hanpo2_15766 or Hanpo2_15766 or Hanpo2_15766 | -
adenylosuccinate lyase | adenylo-succinate <=> AMP + fumarate | cytoplasm | 4.3.2.2 | Hanpo2_16362 | -
argininosuccinate lyase | (N(omega)-L-arginino)succinic acid <=> fumarate + L-arginine | cytoplasm | 4.3.2.1 | Hanpo2_83337 | -
fumarase, cytoplasmic | fumarate + H2O <=> (S)-malate | cytoplasm | 4.2.1.2 | Hanpo2_16971 | -
malate dehydrogenase, cytoplasmic | (S)-malate + NAD <=> H+ + NADH + oxaloacetate | cytoplasm | 1.1.1.37 | Hanpo2_16957 or Hanpo2_83598 | -
phosphoenolpyruvate carboxykinase | ATP + oxaloacetate => ADP + CO2 + phosphoenolpyruvate | cytoplasm | 4.1.1.49 | Hanpo2_9224 | -
3-phosphoshikimate 1-carboxyvinyltransferase | 3-phosphoshikimic acid + phosphoenolpyruvate => 5-O-(1-carboxyvinyl)-3-phosphoshikimic acid + phosphate | cytoplasm | 1.1.1.25, 2.5.1.19, 2.7.1.71, 4.2.1.10, 4.2.3.4 | Hanpo2_15984 | -
chorismate synthase | 5-O-(1-carboxyvinyl)-3-phosphoshikimic acid => chorismate + phosphate | cytoplasm | 4.2.3.5 | Hanpo2_48315 | -
anthranilate synthase | chorismate + L-glutamine => anthranilate + H+ + L-glutamate + pyruvate | cytoplasm | 4.1.3.27 | Hanpo2_17033 and Hanpo2_16316 | -
saccharopine dehydrogenase (NADP, L-glutamate forming) | H+ + L-allysine + L-glutamate + NADPH => H2O + L-saccharopine + NADP(+) | cytoplasm | 1.5.1.10 | Hanpo2_77849 | -
saccharopine dehydrogenase (NAD, L-lysine forming) | H2O + L-saccharopine + NAD => 2-oxoglutarate + H+ + L-lysine + NADH | cytoplasm | 1.5.1.7 | Hanpo2_103592 | -
ornithine transaminase | 2-oxoglutarate + ornithine => L-glutamate + L-glutamic 5-semialdehyde | cytoplasm | 2.6.1.13 | Hanpo2_100225 or Hanpo2_14125 or Hanpo2_17039 | -
valine transaminase | 2-oxoglutarate + L-valine <=> 3-methyl-2-oxobutanoate + L-glutamate | cytoplasm | 2.6.1.42 | Hanpo2_15169 | -
3-methyl-2-oxobutanoate decarboxylase | 3-methyl-2-oxobutanoate + H+ => CO2 + isobutyraldehyde | cytoplasm | 4.1.1.-, 4.1.1.1, 4.1.1.43, 4.1.1.74 | Hanpo2_13455 or Hanpo2_95297 or Hanpo2_99052 or Hanpo2_99052 or Hanpo2_99052 | -
aldehyde dehydrogenase (isobutyl alcohol, NAD) | H+ + isobutyraldehyde + NADH => isobutanol + NAD | cytoplasm | 1.1.1.-, 1.1.1.1, 1.1.1.284 | Hanpo2_15412 or Hanpo2_82460 or Hanpo2_97210 or Hanpo2_15412 or Hanpo2_82460 | -
aldehyde dehydrogenase (isobutyl alcohol, NADP) | H+ + isobutyraldehyde + NADPH => isobutanol + NADP(+) | cytoplasm | 1.1.1.2 | Hanpo2_15478 or Hanpo2_15480 or Hanpo2_16382 or Hanpo2_16921 or Hanpo2_81378 or Hanpo2_15478 or Hanpo2_15480 or Hanpo2_16382 or Hanpo2_16921 or Hanpo2_81378 | -
tryptophan transaminase | 2-oxoglutarate + L-tryptophan => indole-3-pyruvate + L-glutamate | cytoplasm | 2.6.1.39, 2.6.1.57 | Hanpo2_17449 or Hanpo2_98096 | -
pyruvate decarboxylase | H+ + pyruvate => acetaldehyde + CO2 | cytoplasm | 4.1.1.-, 4.1.1.1, 4.1.1.43, 4.1.1.74 | Hanpo2_13455 or Hanpo2_95297 or Hanpo2_99052 or Hanpo2_99052 or Hanpo2_99052 | -
acetaldehyde condensation | 2 acetaldehyde => (R)-acetoin | cytoplasm | 4.1.1.-, 4.1.1.1, 4.1.1.43, 4.1.1.74 | Hanpo2_13455 or Hanpo2_95297 or Hanpo2_99052 or Hanpo2_99052 or Hanpo2_99052 | -
pyruvate decarboxylase (acetoin-forming) | acetaldehyde + H+ + pyruvate => (R)-acetoin + CO2 | cytoplasm | 4.1.1.-, 4.1.1.1, 4.1.1.43, 4.1.1.74 | Hanpo2_13455 or Hanpo2_95297 or Hanpo2_99052 or Hanpo2_99052 or Hanpo2_99052 | -
alcohol dehydrogenase, (acetaldehyde to ethanol) | acetaldehyde + H+ + NADH => ethanol + NAD | cytoplasm | 1.1.1.1 | Hanpo2_15412 or Hanpo2_82460 or Hanpo2_15412 or Hanpo2_82460 | -
alcohol dehydrogenase (ethanol to acetaldehyde) | ethanol + NAD => acetaldehyde + H+ + NADH | cytoplasm | 1.1.1.1 | Hanpo2_15412 or Hanpo2_82460 | -
acetaldehyde dehydrogenase | acetaldehyde + H2O + NAD => acetate + H+ + NADH | cytoplasm | 1.2.1.3 | Hanpo2_98060 or Hanpo2_16764 or Hanpo2_50694 or Hanpo2_92047 or Hanpo2_92307 or Hanpo2_94101 or Hanpo2_16609 or Hanpo2_16656 or Hanpo2_16764 or Hanpo2_50694 or Hanpo2_92047 or Hanpo2_92307 or Hanpo2_94101 or Hanpo2_16764 or Hanpo2_50694 or Hanpo2_92047 or Hanpo2_92307 or Hanpo2_94101 | -
tyrosine transaminase | 3-(4-hydroxyphenyl)pyruvate + L-alanine <=> L-tyrosine + pyruvate | cytoplasm | 2.6.1.57, 2.6.1.7 | Hanpo2_17449 | -
chorismate mutase | chorismate => prephenate | cytoplasm | 5.4.99.5 | Hanpo2_16504 | -
enolase | 2-phospho-D-glyceric acid <=> H2O + phosphoenolpyruvate | cytoplasm | 4.2.1.11 | Hanpo2_25347 or Hanpo2_25347 or Hanpo2_25347 or Hanpo2_25347 or Hanpo2_25347 | -
pyruvate kinase | ADP + H+ + phosphoenolpyruvate => ATP + pyruvate | cytoplasm | 2.7.1.40 | Hanpo2_15725 or Hanpo2_15725 | -
arginase | H2O + L-arginine => ornithine + urea | cytoplasm | 3.5.3.1 | Hanpo2_16799 | -
ornithine carbamoyltransferase | carbamoyl phosphate + ornithine => H+ + L-citrulline + phosphate | cytoplasm | 2.1.3.3 | Hanpo2_17255 | -
argininosuccinate synthase | ATP + L-aspartate + L-citrulline <=> (N(omega)-L-arginino)succinic acid + AMP + diphosphate + H+ | cytoplasm | 6.3.4.5 | Hanpo2_16610 | -
ornithine decarboxylase | H+ + ornithine => CO2 + putrescine | cytoplasm | 4.1.1.17 | Hanpo2_15772 | -
histidinol-phosphatase | H2O + L-histidinol phosphate => L-histidinol + phosphate | cytoplasm | 3.1.3.15 | Hanpo2_75409 | -
histidinol dehydrogenase | H2O + L-histidinol + 2 NAD => 3 H+ + L-histidine + 2 NADH | cytoplasm | 1.1.1.23, 3.5.4.19, 3.6.1.31 | Hanpo2_85162 | -
shikimate kinase | ATP + shikimate => 3-phosphoshikimic acid + ADP + H+ | cytoplasm | 1.1.1.25, 2.5.1.19, 2.7.1.71, 4.2.1.10, 4.2.3.4 | Hanpo2_15984 | -
transaldolase | glyceraldehyde 3-phosphate + sedoheptulose 7-phosphate <=> D-erythrose 4-phosphate + D-fructose 6-phosphate | cytoplasm | 2.2.1.2 | Hanpo2_17502 or Hanpo2_17504 or Hanpo2_17502 or Hanpo2_17504 | -
transketolase 2 | D-erythrose 4-phosphate + D-xylulose 5-phosphate <=> D-fructose 6-phosphate + glyceraldehyde 3-phosphate | cytoplasm | 2.2.1.1 | Hanpo2_103232 or Hanpo2_16032 or Hanpo2_95557 or Hanpo2_103232 or Hanpo2_16032 or Hanpo2_95557 | -
glucose-6-phosphate isomerase | D-glucose 6-phosphate <=> D-fructose 6-phosphate | cytoplasm | 5.3.1.9 | Hanpo2_15567 | -
mannose-6-phosphate isomerase | D-mannose 6-phosphate <=> D-fructose 6-phosphate | cytoplasm | 5.3.1.8 | Hanpo2_89623 | -
phosphofructokinase | ATP + D-fructose 6-phosphate => ADP + D-fructose 1,6-bisphosphate + H+ | cytoplasm | 2.7.1.11 | Hanpo2_15722 or Hanpo2_16992 or Hanpo2_15722 or (Hanpo2_16992 and Hanpo2_15722) or Hanpo2_16992 | -
fructose-bisphosphatase | D-fructose 1,6-bisphosphate + H2O => D-fructose 6-phosphate + phosphate | cytoplasm | 3.1.3.11 | Hanpo2_16585 | -
glyceraldehyde-3-phosphate dehydrogenase | glyceraldehyde 3-phosphate + NAD + phosphate <=> 1,3-bisphospho-D-glycerate + H+ + NADH | cytoplasm | 1.2.1.12 | Hanpo2_89929 or Hanpo2_89929 or Hanpo2_89929 | -
diphosphoglyceromutase | 1,3-bisphospho-D-glycerate <=> 2,3-bisphospho-D-glyceric acid + H+ | cytoplasm | 5.4.2.11 | Hanpo2_11645 or Hanpo2_82924 | -
phosphoglycerate kinase | 1,3-bisphospho-D-glycerate + ADP <=> 3-phosphonato-D-glycerate(3-) + ATP | cytoplasm | 2.7.2.3 | Hanpo2_102344 | -
phosphoglycerate mutase | 3-phosphonato-D-glycerate(3-) <=> 2-phospho-D-glyceric acid | cytoplasm | 5.4.2.11 | Hanpo2_15189 or Hanpo2_11645 or Hanpo2_82924 | -
transketolase 1 | D-xylulose 5-phosphate + ribose-5-phosphate <=> glyceraldehyde 3-phosphate + sedoheptulose 7-phosphate | cytoplasm | 2.2.1.1 | Hanpo2_103232 or Hanpo2_16032 or Hanpo2_95557 or Hanpo2_103232 or Hanpo2_16032 or Hanpo2_95557 | -
triose-phosphate isomerase | dihydroxyacetone phosphate <=> glyceraldehyde 3-phosphate | cytoplasm | 5.3.1.1 | Hanpo2_44849 | -
phosphofructokinase (s7p) | ATP + sedoheptulose 7-phosphate => ADP + H+ + sedoheptulose 1,7-bisphosphate | cytoplasm | 2.7.1.11 | Hanpo2_15722 or Hanpo2_16992 or Hanpo2_15722 or (Hanpo2_16992 and Hanpo2_15722) or Hanpo2_16992 | -
sedoheptulose bisphosphatase | sedoheptulose 1,7-bisphosphate => phosphate + sedoheptulose 7-phosphate | cytoplasm | 3.1.3.37 | Hanpo2_98346 | -
ATP phosphoribosyltransferase | ATP + PRPP => 5-phosphoribosyl-ATP + diphosphate | cytoplasm | 2.4.2.17 | Hanpo2_84904 | -
phosphoribosyl-ATP pyrophosphatase | 5-phosphoribosyl-ATP + H2O => 1-(5-phosphoribosyl)-5'-AMP + diphosphate + H+ | cytoplasm | 1.1.1.23, 3.5.4.19, 3.6.1.31 | Hanpo2_85162 | -
phosphoribosyl-AMP cyclohydrolase | 1-(5-phosphoribosyl)-5'-AMP + H2O => 1-(5-phospho-D-ribosyl)-5-[(5-phospho-D-ribosylamino)methylideneamino]imidazole-4-carboxamide | cytoplasm | 1.1.1.23, 3.5.4.19, 3.6.1.31 | Hanpo2_85162 | -
1-(5-phosphoribosyl)-5-[(5-phosphoribosylamino)methylideneamino)imidazole-4-carboxamide isomerase | 1-(5-phospho-D-ribosyl)-5-[(5-phospho-D-ribosylamino)methylideneamino]imidazole-4-carboxamide => 5-[(5-phospho-1-deoxy-D-ribulos-1-ylamino)methylideneamino]-1-(5-phospho-D-ribosyl)imidazole-4-carboxamide | cytoplasm | 5.3.1.16 | Hanpo2_76992 | -
Imidazole-glycerol-3-phosphate synthase | 5-[(5-phospho-1-deoxy-D-ribulos-1-ylamino)methylideneamino]-1-(5-phospho-D-ribosyl)imidazole-4-carboxamide + L-glutamine => AICAR + D-erythro-1-(imidazol-4-yl)glycerol 3-phosphate + H+ + L-glutamate | cytoplasm | 2.4.2.-, 4.1.3.- | Hanpo2_94646 | -
imidazoleglycerol-phosphate dehydratase | D-erythro-1-(imidazol-4-yl)glycerol 3-phosphate => 3-(imidazol-4-yl)-2-oxopropyl dihydrogen phosphate + H2O | cytoplasm | 4.2.1.19 | Hanpo2_5846 | -
guanine phosphoribosyltransferase | guanine + PRPP => diphosphate + GMP | cytoplasm | 2.4.2.8 | Hanpo2_15072 or Hanpo2_17420 | -
hypoxanthine phosphoribosyltransferase (Hypoxanthine) | hypoxanthine + PRPP => diphosphate + IMP | cytoplasm | 2.4.2.8 | Hanpo2_15072 or Hanpo2_17420 | -
phosphoribosylpyrophosphate amidotransferase | H2O + L-glutamine + PRPP => 5-phosphoribosylamine + diphosphate + L-glutamate | cytoplasm | 2.4.2.14 | Hanpo2_15618 | -
ribulose 5-phosphate 3-epimerase | D-ribulose 5-phosphate <=> D-xylulose 5-phosphate | cytoplasm | 5.1.3.1 | Hanpo2_48948 | -
acetyl-CoA carboxylase, reaction | acetyl-CoA + ATP + bicarbonate => ADP + H+ + malonyl-CoA + phosphate | cytoplasm | 6.3.4.14 | Hanpo2_15371 and Hanpo2_16497 | -
malate synthase | acetyl-CoA + glyoxylate + H2O => (S)-malate + CoA + H+ | cytoplasm | 2.3.3.9 | Hanpo2_98584 or Hanpo2_98584 | -
2-deoxy-D-arabino-heptulosonate 7-phosphate synthetase | D-erythrose 4-phosphate + H2O + phosphoenolpyruvate => 7-phospho-2-dehydro-3-deoxy-D-arabino-heptonic acid + phosphate | mitochondrion | 2.5.1.54 | Hanpo2_50451 or Hanpo2_82913 or Hanpo2_50451 or Hanpo2_82913 | -
2-oxo-4-methyl-3-carboxypentanoate decarboxylation | (2S)-2-isopropyl-3-oxosuccinate + H+ => 4-methyl-2-oxopentanoate + CO2 | mitochondrion | 2.6.1.42 | Hanpo2_15169 | -
leucine transaminase | 2-oxoglutarate + L-leucine <=> 4-methyl-2-oxopentanoate + L-glutamate | mitochondrion | 2.6.1.42 | Hanpo2_15169 | -
acteylornithine transaminase | 2-acetamido-5-oxopentanoate + L-glutamate => 2-oxoglutarate + N(2)-acetyl-L-ornithine | mitochondrion | 2.6.1.11 | Hanpo2_97907 | -
isoleucine transaminase | 2-oxoglutarate + L-isoleucine <=> (S)-3-methyl-2-oxopentanoate + L-glutamate | mitochondrion | 2.6.1.42 | Hanpo2_15169 | -
aspartate transaminase | L-glutamate + oxaloacetate => 2-oxoglutarate + L-aspartate | mitochondrion | 2.6.1.1 | Hanpo2_15884 or Hanpo2_96725 | -
L-erythro-4-hydroxyglutamate:2-oxoglutarate aminotransferase | 2-oxoglutarate + erythro-4-hydroxy-L-glutamic acid => 4-hydroxy-2-oxoglutarate + L-glutamate | mitochondrion | 2.6.1.1 | Hanpo2_15884 or Hanpo2_96725 | -
glutamyl-tRNA synthetase | ATP + L-glutamate + tRNA(Glu) => AMP + diphosphate + Glu-tRNA(Glu) | mitochondrion | 6.1.1.17 | Hanpo2_15545 | -
N-acteylglutamate synthase | acetyl-CoA + L-glutamate <=> CoA + H+ + N-acetyl-L-glutamate | mitochondrion | 2.3.1.1, 2.3.1.35 | Hanpo2_93702 | -
acetylglutamate kinase | ATP + N-acetyl-L-glutamate => ADP + N-acetyl-L-gamma-glutamyl phosphate | mitochondrion | 1.2.1.38, 2.7.2.8 | Hanpo2_16445 | -
N-acetyl-g-glutamyl-phosphate reductase | H+ + N-acetyl-L-gamma-glutamyl phosphate + NADPH => 2-acetamido-5-oxopentanoate + NADP(+) + phosphate | mitochondrion | 1.2.1.38, 2.7.2.8 | Hanpo2_16445 | -
aldehyde dehydrogenase (acetylaldehyde, NADP) | acetaldehyde + H2O + NADP(+) => acetate + 2 H+ + NADPH | mitochondrion | 1.2.1.5 | Hanpo2_16609 or Hanpo2_16656 or Hanpo2_16764 or Hanpo2_50694 or Hanpo2_92047 or Hanpo2_92307 or Hanpo2_94101 or Hanpo2_16764 or Hanpo2_50694 or Hanpo2_92047 or Hanpo2_92307 or Hanpo2_94101 | -
acetyl-CoA synthetase | acetate + ATP + CoA => acetyl-CoA + AMP + diphosphate | mitochondrion | 6.2.1.1 | Hanpo2_15301 or Hanpo2_15387 | -
2-isopropylmalate synthase | 3-methyl-2-oxobutanoate + acetyl-CoA + H2O => 2-isopropylmalate + CoA + H+ | mitochondrion | 2.3.3.13 | Hanpo2_17174 or Hanpo2_95776 | -
acetyl-CoA C-acetyltransferase | 2 acetyl-CoA <=> acetoacetyl-CoA + CoA | mitochondrion | 2.3.1.9 | Hanpo2_16634 | -
hydroxymethylglutaryl CoA synthase | acetoacetyl-CoA + acetyl-CoA + H2O => 3-hydroxy-3-methylglutaryl-CoA + CoA + H+ | mitochondrion | 2.3.3.10 | Hanpo2_16399 | -
acetyl-Coa carboxylase | acetyl-CoA + ATP + bicarbonate => ADP + H+ + malonyl-CoA + phosphate | mitochondrion | 6.3.4.14, 6.4.1.2 | Hanpo2_16497 | -
citrate synthase | acetyl-CoA + H2O + oxaloacetate => citrate + CoA + H+ | mitochondrion | 2.3.3.1 | Hanpo2_16058 or Hanpo2_16058 | -
citrate to cis-aconitate(3-) | citrate <=> cis-aconitate + H2O | mitochondrion | 4.2.1.3 | Hanpo2_17490 or Hanpo2_86856 | -
cis-aconitate(3-) to isocitrate | cis-aconitate + H2O <=> isocitrate | mitochondrion | 4.2.1.3 | Hanpo2_17490 or Hanpo2_86856 | -
isocitrate dehydrogenase (NAD+) | isocitrate + NAD => 2-oxoglutarate + CO2 + NADH | mitochondrion | 1.1.1.41 | Hanpo2_48849 or (Hanpo2_92893 and Hanpo2_48849) or Hanpo2_92893 or Hanpo2_95351 | -
oxoglutarate dehydrogenase (lipoamide) | 2-oxoglutarate + H+ + lipoamide => CO2 + S(8)-succinyldihydrolipoamide | mitochondrion | 1.2.4.2, 1.8.1.4, 2.3.1.61 | Hanpo2_17478 and Hanpo2_91309 and Hanpo2_17421 | -
oxoglutarate dehydrogenase (dihydrolipoamide S-succinyltransferase) | CoA + S(8)-succinyldihydrolipoamide => dihydrolipoamide + succinyl-CoA | mitochondrion | 1.2.4.2, 1.8.1.4, 2.3.1.61 | Hanpo2_17478 and Hanpo2_91309 and Hanpo2_17421 | -
glycine-cleavage complex (lipoamide) | dihydrolipoamide + NAD => H+ + lipoamide + NADH | mitochondrion | 1.2.4.2, 1.4.4.2, 1.8.1.4, 2.1.2.10, 2.3.1.61 | Hanpo2_17478 and Hanpo2_91309 and Hanpo2_17421 | -
5-aminolevulinate synthase | H+ + L-glycine + succinyl-CoA => 5-aminolevulinate + CO2 + CoA | mitochondrion | 2.3.1.37 | Hanpo2_17147 | -
succinate-CoA ligase (ADP-forming) | ADP + phosphate + succinyl-CoA => ATP + CoA + succinate | mitochondrion | 6.2.1.5 | Hanpo2_17475 and Hanpo2_52668 | -
succinate dehydrogenase (ubiquinone-6) | succinate + ubiquinone-6 <=> fumarate + ubiquinol-6 | mitochondrion | 1.3.5.1 | Hanpo2_102895 or (Hanpo2_7791 and Hanpo2_15471 and Hanpo2_15785 and Hanpo2_99253) or Hanpo2_102895 or (Hanpo2_7791 and Hanpo2_15785 and Hanpo2_15471 and Hanpo2_99253) or Hanpo2_102895 or (Hanpo2_7791 and Hanpo2_15471 and Hanpo2_15785 and Hanpo2_99253) | -
fumarase | fumarate + H2O <=> (S)-malate | mitochondrion | 4.2.1.2 | Hanpo2_16971 | -
malate dehydrogenase | (S)-malate + NAD <=> H+ + NADH + oxaloacetate | mitochondrion | 1.1.1.37 | Hanpo2_16957 or Hanpo2_83598 | -
2-methylcitrate synthase | H2O + oxaloacetate + propionyl-CoA => 2-methylcitrate + CoA + H+ | mitochondrion | 2.3.3.1 | Hanpo2_16058 | -
valine transaminase, mitochondiral | 2-oxoglutarate + L-valine <=> 3-methyl-2-oxobutanoate + L-glutamate | mitochondrion | 2.6.1.42 | Hanpo2_15169 | -
3-methyl-2-oxobutanoate hydroxymethyltransferase | 3-methyl-2-oxobutanoate + 5,10-methylenetetrahydrofolate + H2O => 2-dehydropantoate + THF | mitochondrion | 2.1.2.11 | Hanpo2_97555 | -
glycine hydroxymethyltransferase | L-serine + THF <=> 5,10-methylenetetrahydrofolate + H2O + L-glycine | mitochondrion | 2.1.2.1 | Hanpo2_16103 or Hanpo2_24994 | -
ornithine transacetylase | L-glutamate + N(2)-acetyl-L-ornithine => N-acetyl-L-glutamate + ornithine | mitochondrion | 2.3.1.1, 2.3.1.35 | Hanpo2_93702 | -
isocitrate dehydrogenase | isocitrate + NADP(+) => 2-oxoglutarate + CO2 + NADPH | mitochondrion | 1.1.1.42 | Hanpo2_16487 or Hanpo2_75230 | -
aldehyde dehydrogenase (indole-3-acetaldehyde, NADP) | H2O + indol-3-ylacetaldehyde + NADP(+) => 2 H+ + indole-3-acetate + NADPH | mitochondrion | 1.2.1.5 | Hanpo2_16609 or Hanpo2_16656 or Hanpo2_16764 or Hanpo2_50694 or Hanpo2_92047 or Hanpo2_92307 or Hanpo2_94101 or Hanpo2_16764 or Hanpo2_50694 or Hanpo2_92047 or Hanpo2_92307 or Hanpo2_94101 | -
3-isopropylmalate dehydratase | (2R,3S)-3-isopropylmalate <=> 2-isopropylmaleic acid + H2O | cytoplasm | 4.2.1.33 | Hanpo2_81353 | -
3-isopropylmalate dehydrogenase | (2R,3S)-3-isopropylmalate + NAD => (2S)-2-isopropyl-3-oxosuccinate + H+ + NADH | cytoplasm | 1.1.1.85 | Hanpo2_17429 | -
2-oxo-4-methyl-3-carboxypentanoate decarboxylation | (2S)-2-isopropyl-3-oxosuccinate + H+ => 4-methyl-2-oxopentanoate + CO2 | cytoplasm | 2.6.1.42 | Hanpo2_15169 | -
4-hydroxy-L-threonine synthase | 4-(phosphonooxy)-L-threonine + H2O => 4-hydroxy-L-threonine + phosphate | cytoplasm | 4.2.3.1 | Hanpo2_15166 | -
acetyl-CoA C-acyltransferase (palmitoyl-CoA) | 3-oxooctadecanoyl-CoA + CoA => acetyl-CoA + palmitoyl-CoA | peroxisome | 2.3.1.16 | Hanpo2_16634 or Hanpo2_93183 | -
citrate synthase, peroxisomal | acetyl-CoA + H2O + oxaloacetate => citrate + CoA + H+ | peroxisome | 2.3.3.16 | Hanpo2_16058 | -
malate synthase | acetyl-CoA + glyoxylate + H2O => (S)-malate + CoA + H+ | peroxisome | 2.3.3.9 | Hanpo2_98584 | -
malate dehydrogenase, peroxisomal | (S)-malate + NAD <=> H+ + NADH + oxaloacetate | peroxisome | 1.1.1.37 | Hanpo2_16957 or Hanpo2_83598 | -
aspartate transaminase | 2-oxoglutarate + L-aspartate <=> L-glutamate + oxaloacetate | peroxisome | 2.6.1.1 | Hanpo2_15884 or Hanpo2_96725 | -
tyrosine transaminase | 3-(4-hydroxyphenyl)pyruvate + L-glutamate => 2-oxoglutarate + L-tyrosine | peroxisome | 2.6.1.1 | Hanpo2_15884 or Hanpo2_96725 | -
L-erythro-4-hydroxyglutamate:2-oxoglutarate aminotransferase | 2-oxoglutarate + erythro-4-hydroxy-L-glutamic acid => 4-hydroxy-2-oxoglutarate + L-glutamate | peroxisome | 2.6.1.1 | Hanpo2_15884 or Hanpo2_96725 | -
acyl-CoA oxidase (hexadecanoyl-CoA) | oxygen + palmitoyl-CoA => hexadec-2-enoyl-CoA + hydrogen peroxide | peroxisome | 1.3.3.6 | Hanpo2_15513 | -
acetyl-CoA C-acyltransferase (tetracosanoyl-CoA) | 3-oxohexacosanoyl-CoA + CoA => acetyl-CoA + tetracosanoyl-CoA | peroxisome | 2.3.1.16 | Hanpo2_16634 or Hanpo2_93183 | -
acyl-CoA oxidase (tetracosanoyl-CoA) | oxygen + tetracosanoyl-CoA => hydrogen peroxide + trans-tetracos-2-enoyl-CoA | peroxisome | 1.3.3.6 | Hanpo2_15513 | -
acetyl-CoA C-acyltransferase (myristoyl-CoA) | 3-oxopalmitoyl-CoA + CoA => acetyl-CoA + myristoyl-CoA | peroxisome | 2.3.1.16 | Hanpo2_16634 or Hanpo2_93183 | -
acyl-CoA oxidase (tetradecanoyl-CoA) | myristoyl-CoA + oxygen => hydrogen peroxide + trans-tetradec-2-enoyl-CoA | peroxisome | 1.3.3.6 | Hanpo2_15513 | -
acetyl-CoA C-acyltransferase (lauroyl-CoA) | 3-oxotetradecanoyl-CoA + CoA => acetyl-CoA + lauroyl-CoA | peroxisome | 2.3.1.16 | Hanpo2_16634 or Hanpo2_93183 | -
acyl-CoA oxidase (dodecanoyl-CoA) | lauroyl-CoA + oxygen => hydrogen peroxide + trans-dodec-2-enoyl-CoA | peroxisome | 1.3.3.6 | Hanpo2_15513 | -
acetyl-CoA C-acyltransferase (octanoyl-CoA) | 3-oxodecanoyl-CoA + CoA => acetyl-CoA + octanoyl-CoA | peroxisome | 2.3.1.16 | Hanpo2_16634 or Hanpo2_93183 | -
acyl-CoA oxidase (octanoyl-CoA) | octanoyl-CoA + oxygen => hydrogen peroxide + trans-oct-2-enoyl-CoA | peroxisome | 1.3.3.6 | Hanpo2_15513 | -
acetyl-CoA C-acyltransferase (decanoyl-CoA) | 3-oxolauroyl-CoA + CoA => acetyl-CoA + decanoyl-CoA | peroxisome | 2.3.1.16 | Hanpo2_16634 or Hanpo2_93183 | -
acyl-CoA oxidase (decanoyl-CoA) | decanoyl-CoA + oxygen => hydrogen peroxide + trans-dec-2-enoyl-CoA | peroxisome | 1.3.3.6 | Hanpo2_15513 | -
acetyl-CoA synthetase nuclear | acetate + ATP + CoA => acetyl-CoA + AMP + diphosphate | nucleus | 6.2.1.1 | Hanpo2_15301 or Hanpo2_15387 | -
acyl-CoA oxidase (hexacosanoyl-CoA) | hexacosanoyl-CoA + oxygen => hydrogen peroxide + trans-hexacos-2-enoyl-CoA | peroxisome | 1.3.3.6 | Hanpo2_15513 | -
adenosine monophosphate deaminase | AMP + H+ + H2O => ammonium + IMP | cytoplasm | 3.5.4.6 | Hanpo2_96086 | -
adenylate kinase | AMP + ATP => 2 ADP | cytoplasm | 2.7.4.3 | Hanpo2_99034 or Hanpo2_23810 or Hanpo2_6139 or Hanpo2_74692 | -
adenylate kinase | AMP + ATP => 2 ADP | mitochondrion | 2.7.4.10 | Hanpo2_23810 or Hanpo2_6139 or Hanpo2_74692 | -
adenylate kinase (GTP) | AMP + GTP <=> ADP + GDP | mitochondrion | 2.7.4.10 | Hanpo2_23810 or Hanpo2_6139 or Hanpo2_74692 | -
mitochondrial alcohol dehydrogenase | acetaldehyde + H+ + NADH => ethanol + NAD | mitochondrion | 1.1.1.1 | Hanpo2_15412 or Hanpo2_82460 | -
aldehyde dehydrogenase (2-methylbutanol, NAD) | 2-methylbutanal + H+ + NADH => 2-methylbutanol + NAD | mitochondrion | 1.1.1.1 | Hanpo2_15412 or Hanpo2_82460 | -
aldehyde dehydrogenase (2-phenylethanol, NAD) | H+ + NADH + phenylacetaldehyde => 2-phenylethanol + NAD | cytoplasm | 1.1.1.-, 1.1.1.1, 1.1.1.284 | Hanpo2_15412 or Hanpo2_82460 or Hanpo2_97210 or Hanpo2_15412 or Hanpo2_82460 | -
aldehyde dehydrogenase (2-phenylethanol, NAD) | H+ + NADH + phenylacetaldehyde => 2-phenylethanol + NAD | mitochondrion | 1.1.1.1 | Hanpo2_15412 or Hanpo2_82460 | -
aldehyde dehydrogenase (2-phenylethanol, NADP) | H+ + NADPH + phenylacetaldehyde => 2-phenylethanol + NADP(+) | cytoplasm | 1.1.1.2 | Hanpo2_15478 or Hanpo2_15480 or Hanpo2_16382 or Hanpo2_16921 or Hanpo2_81378 or Hanpo2_15478 or Hanpo2_15480 or Hanpo2_16382 or Hanpo2_16921 or Hanpo2_81378 | -
aldehyde dehydrogenase (3-aminopropanal, NAD) | 3-aminopropanal + H2O + NAD => beta-alanine + 2 H+ + NADH | cytoplasm | 1.2.1.3 | Hanpo2_98060 or Hanpo2_16764 or Hanpo2_50694 or Hanpo2_92047 or Hanpo2_92307 or Hanpo2_94101 or Hanpo2_16764 or Hanpo2_50694 or Hanpo2_92047 or Hanpo2_92307 or Hanpo2_94101 | -
aldehyde dehydrogenase (acetylaldehyde, NAD) | acetaldehyde + H2O + NAD => acetate + 2 H+ + NADH | mitochondrion | 1.2.1.5 | Hanpo2_16764 or Hanpo2_50694 or Hanpo2_92047 or Hanpo2_92307 or Hanpo2_94101 | -
aldehyde dehydrogenase (indole-3-acetaldehyde, NAD) | H2O + indol-3-ylacetaldehyde + NAD => 2 H+ + indole-3-acetate + NADH | mitochondrion | 1.2.1.5 | Hanpo2_16764 or Hanpo2_50694 or Hanpo2_92047 or Hanpo2_92307 or Hanpo2_94101 | -
aldehyde dehydrogenase (isoamyl alcohol, NAD) | 3-methylbutanal + H+ + NADH => isoamylol + NAD | mitochondrion | 1.1.1.1 | Hanpo2_15412 or Hanpo2_82460 | -
aldehyde dehydrogenase (isobutyl alcohol, NAD) | H+ + isobutyraldehyde + NADH => isobutanol + NAD | mitochondrion | 1.1.1.1 | Hanpo2_15412 or Hanpo2_82460 | -
aldehyde dehydrogenase (phenylacetaldehyde, NAD) | H2O + NAD + phenylacetaldehyde => 2 H+ + NADH + phenylacetic acid | cytoplasm | 1.2.1.3 | Hanpo2_16764 or Hanpo2_50694 or Hanpo2_92047 or Hanpo2_92307 or Hanpo2_94101 or Hanpo2_16764 or Hanpo2_50694 or Hanpo2_92047 or Hanpo2_92307 or Hanpo2_94101 | -
aldehyde dehydrogenase (tryptophol, NAD) | H+ + indol-3-ylacetaldehyde + NADH => NAD + tryptophol | mitochondrion | 1.1.1.1 | Hanpo2_15412 or Hanpo2_82460 | -
Aminobutyraldehyde dehydrogenase | 4-aminobutanal + H2O + NAD => gamma-aminobutyrate + 2 H+ + NADH | mitochondrion | 1.2.1.5 | Hanpo2_16764 or Hanpo2_50694 or Hanpo2_92047 or Hanpo2_92307 or Hanpo2_94101 | -
asparagine synthase (glutamine-hydrolysing) | ATP + H2O + L-aspartate + L-glutamine => AMP + diphosphate + H+ + L-asparagine + L-glutamate | cytoplasm | 6.3.5.4 | Hanpo2_96855 or Hanpo2_96855 | -